Disinhibition of SNARE formation

Organism: Caenorhabditis elegans
Source: Reactome R-CEL-114516

Inferred computationally, by protein orthology, from the curated human pathway; names of forms and residue numbers follow that pathway's proteins.

Evidence (PubMed): 24588354, 29066949, 8455717, 16038056

Parent pathway: Response to elevated platelet cytosolic Ca2+

Steps (the source gives no order):

1. Phosphorylation of Syntaxin-4
Inputs: ATP + Homologues of STX4
Outputs: ADP + Homologues of p-STX4
Takes place in: cytosol
Catalyst: Activated conventional protein kinase C [plasma membrane], calcium,diacylglycerol-dependent serine/threonine kinase activity (EC 2.7.11.13)
Where:
  Homologues of STX4 = any of unc-64(1-297), syx-4, syx-3, syx-2
  Homologues of p-STX4 = any of phospho-unc-64, phospho-syx-4, phospho-syx-3, phospho-syx-2
  phospho-unc-64: with phosphorylated residue
  phospho-syx-4: with phosphorylated residue
  phospho-syx-3: with phosphorylated residue
  phospho-syx-2: with phosphorylated residue
  Activated conventional protein kinase C = any of Activated PKC alpha, Activated PKC beta, Activated PKC gamma
  Activated PKC alpha = complex of PS, DAG, 2 Ca2+, PRKCA (pkc-2)
  PS = 3-sn-phosphatidyl-L-serine
  DAG = 1,2-diacyl-sn-glycerol
  Activated PKC beta = complex of PRKCB (pkc-2), PS, DAG, 3 Ca2+
  Activated PKC gamma = complex of PS, DAG, 3 Ca2+, PRKCG (pkc-2)
Evidence (PubMed): 10856305
Follows, from another pathway: Activation of conventional Protein Kinase C (in Response to elevated platelet cytosolic Ca2+)

2. Phosphorylation of Platelet Sec-1
Inputs: ATP + Homologues of STXBP3
Outputs: ADP + Homologues of p-STXBP3
Takes place in: cytosol
Catalyst: Activated conventional protein kinase C [plasma membrane], calcium,diacylglycerol-dependent serine/threonine kinase activity (EC 2.7.11.13)
Where:
  Homologues of STXBP3 = any of uncp-18(1-592), unc-18(1-592)
  Homologues of p-STXBP3 = any of phospho-uncp-18, phospho-unc-18
  phospho-uncp-18: with phosphorylated residue
  phospho-unc-18: with phosphorylated residue
Evidence (PubMed): 10194441
Follows, from another pathway: Activation of conventional Protein Kinase C (in Response to elevated platelet cytosolic Ca2+)

Genes (7): pkc-2, syx-2, syx-3, syx-4, unc-18, unc-64, uncp-18